Transport, Outer Membrane in Clostridium acidisoli DSM 12555
Subsystem of EMBL GEMs Clostridium acidisoli DSM 12555, a genome-scale metabolic model of Clostridium acidisoli DSM 12555. It holds 11 reactions and 2 genes.
The model file names no subsystems; reactions are grouped by the subsystem or pathway that their identifiers have in BiGG, VMH, KEGG or MetaCyc, so a group may be only a fragment of its pathway.

- 4-Hydroxybenzoate [extracellular space] ⇌ 4-Hydroxybenzoate [periplasm]. 4-Hydroxybenzoate transport (extracellular), encoded by WP_084117029.1.
- Arsenate [extracellular space] ⇌ Arsenate [periplasm]. Arsenate transporter (extracellular to periplasm), encoded by WP_084117029.1.
- Coprogen [extracellular space] + H+ [periplasm] → H+ [cytosol] + Coprogen [periplasm]. Coprogen transport via ton system (extracellular), no gene assigned.
- Fe-enterobactin [extracellular space] + H+ [periplasm] → H+ [cytosol] + Fe-enterobactin [periplasm]. Fe-enterobactin transport via ton system (extracellular), no gene assigned.
- Guanine [extracellular space] ⇌ Guanine [periplasm]. Guanine transport via diffusion (extracellular to periplasm), encoded by WP_084117029.1.
- 4-Hydroxyphenylacetate [extracellular space] ⇌ 4-Hydroxyphenylacetate [periplasm]. 4-hydroxyphenylacetate transport via diffusion (extracellular to periplasm), encoded by WP_084114035.1.
- L-Cysteate [extracellular space] ⇌ L-Cysteate [periplasm]. L-cysteate transport via ABC system  (extracellular to periplasm), encoded by WP_084117029.1.
- Oxalate [extracellular space] ⇌ Oxalate [periplasm]. Oxalate:Formate antiporter (extracellular to periplasm), encoded by WP_084117029.1.
- Protoheme [periplasm] → Protoheme [extracellular space]. Protoheme transport irreversible out via diffusion (periplasm to extracellular), no gene assigned.
- H+ [periplasm] + Salmochelin-S4-Fe-III [extracellular space] → H+ [cytosol] + Salmochelin-S4-Fe-III [periplasm]. Salmochelin S4 Fe III transport via ton system extracellular, no gene assigned.
- Toluene [extracellular space] ⇌ Toluene [periplasm]. Toluene  outer membrane porin transport, encoded by WP_084117029.1.